Protein neddylation in Cavenderia fasciculata

Class: Protein modification. Proteins placed by automatic annotation (unreviewed entries).

Other members. Genes: ube1c (DFA_07215, F4PVT4), nae1 (DFA_10634, F4QAY9)
